Base excision repair - Amygdalobacter indicium
KEGG pathway aim03410
Organism: Amygdalobacter indicium (Prokaryotes > Bacteria > Clostridia > Amygdalobacter)
Derived from the reference map by orthology, which does not show that the pathway is active here.
Only part of this genome's gene assignments is listed here.
Class: Genetic Information Processing > Replication and repair

Genes:
- PYS61_01785: exodeoxyribonuclease III [K01142; EC 3.1.11.2]
- ligA (PYS61_05235): NAD-dependent DNA ligase LigA [K01972; EC 6.5.1.2]
- ung (PYS61_06230): uracil-DNA glycosylase [K03648; EC 3.2.2.27]
- PYS61_06245: uracil-DNA glycosylase [K03648; EC 3.2.2.27]
- mutM (PYS61_05530): bifunctional DNA-formamidopyrimidine glycosylase\/DNA-(apurinic or apyrimidinic site) lyase [K10563; EC 3.2.2.23, 4.2.99.18]
- nth (PYS61_01620): endonuclease III [K10773; EC 3.2.2.-, 4.2.99.18]
